Organism: Paenibacillus pinisoli. Proteins placed by automatic annotation (unreviewed entries).

Sub-pathway: L-serine from 3-phospho-D-glycerate
Step 1 of 3: phosphoglycerate dehydrogenase (EC 1.1.1.95); 2-oxoglutarate reductase (EC 1.1.1.399). Genes: D3P09_20370 (A0A3A6PD48), D3P09_04875 (A0A3A6PSR5)
  (2R)-3-phosphoglycerate + NAD(+) = 3-phosphooxypyruvate + NADH + H(+) [RHEA:12641]
  (R)-2-hydroxyglutarate + NAD(+) = 2-oxoglutarate + NADH + H(+) [RHEA:49612]
Step 2 of 3: phosphoserine transaminase (EC 2.6.1.52). Genes: serC (D3P09_07570, A0A3A6PGF2)
  O-phospho-L-serine + 2-oxoglutarate = 3-phosphooxypyruvate + L-glutamate [RHEA:14329]
  4-(phosphooxy)-L-threonine + 2-oxoglutarate = (R)-3-hydroxy-2-oxo-4-phosphooxybutanoate + L-glutamate [RHEA:16573]

Pathway: L-serine biosynthesis (amino-acid biosynthesis) in Paenibacillus pinisoli.
